Cell cycle organisation > cell cycle control > cyclin-dependent regulation > cyclin activities > cyclin (CYCB)
Allium sativum, MapMan bin assignment (PLAZA 5.0)

Identifier: 13.1.1.1.2
Parent bin: Cell cycle organisation > cell cycle control > cyclin-dependent regulation > cyclin activities

Genes assigned to this bin (13):
- Asa1G00435
- Asa1G01610
- Asa1G01612
- Asa1G02688
- Asa2G01071
- Asa3G00098
- Asa3G01551
- Asa6G04525
- Asa7G03458
- Asa7G04710
- Asa7G04972
- Asa7G05223
- Asa7G07186
